MapMan bin: RNA processing > pre-mRNA splicing > U2-type-intron-specific major spliceosome > U2 small nuclear ribonucleoprotein particle (snRNP) > splicing factor 3B complex > component SF3B1
Species: Lotus japonicus
Database: MapMan bin assignment (PLAZA 5.0)
Identifier: 16.2.1.2.4.1
Parent bin: RNA processing > pre-mRNA splicing > U2-type-intron-specific major spliceosome > U2 small nuclear ribonucleoprotein particle (snRNP) > splicing factor 3B complex

Genes assigned to this bin (1):
- Lj6g0000948
